AMP biosynthesis via salvage pathway in Puniceispirillum marinum (SeqCode)

Class: Purine metabolism. Proteins placed by automatic annotation (unreviewed entries).

Sub-pathway: AMP from ADP
Step 1 of 1: adenylate kinase (EC 2.7.4.3). Genes: adk (SAR116_2412, D5BQD7)
  AMP + ATP = 2 ADP [RHEA:12973]

Sub-pathway: AMP from adenine
Step 1 of 1: adenine phosphoribosyltransferase (EC 2.4.2.7). Genes: apt (SAR116_1668, D5BUG4)
  AMP + diphosphate = 5-phospho-alpha-D-ribose 1-diphosphate + adenine [RHEA:16609]
